A KEGG organism pathway
Organism: Janibacter melonis (Prokaryotes > Bacteria > Actinomycetota > Janibacter)
Projected from a reference pathway through KEGG orthologs, so not all of it need apply to this organism.

[Reaction sequence 1 (genes listed for only part of it)]
(1) L-Aspartate => 4-Phospho-L-aspartate. ATP + L-Aspartate <=> ADP + 4-Phospho-L-aspartate (R00480, EC 2.7.2.4). Catalysed by aspartate kinase: EEW87_002185.
(2) 4-Phospho-L-aspartate => L-Aspartate 4-semialdehyde. L-Aspartate 4-semialdehyde + Orthophosphate + NADP+ <=> 4-Phospho-L-aspartate + NADPH + H+ (R02291, EC 1.2.1.11). Catalysed by aspartate-semialdehyde dehydrogenase: EEW87_002190, EEW87_005785.
(3) L-Aspartate 4-semialdehyde <=> L-Homoserine. L-Homoserine + NAD+ <=> L-Aspartate 4-semialdehyde + NADH + H+ (R01773, EC 1.1.1.3). Catalysed by homoserine dehydrogenase: EEW87_010675. Alternatively: L-Homoserine + NADP+ <=> L-Aspartate 4-semialdehyde + NADPH + H+ (R01775, EC 1.1.1.3). Catalysed by homoserine dehydrogenase: EEW87_010675.
(4) L-Homoserine <=> O-Succinyl-L-homoserine. Succinyl-CoA + L-Homoserine <=> CoA + O-Succinyl-L-homoserine (R01777, EC 2.3.1.46). Catalysed by homoserine O-acetyltransferase/O-succinyltransferase: EEW87_009140.
(5) O-Succinyl-L-homoserine => L-Cystathionine. O-Succinyl-L-homoserine + L-Cysteine <=> L-Cystathionine + Succinate (R03260, EC 2.5.1.48). Catalysed by cystathionine gamma-synthase: EEW87_003110, EEW87_010110.
(6) From the product of step 3: L-Homoserine => O-Phospho-L-homoserine. ATP + L-Homoserine <=> ADP + O-Phospho-L-homoserine (R01771, EC 2.7.1.39). Catalysed by homoserine kinase: thrB (EEW87_010665).
(7) O-Phospho-L-homoserine => L-Cystathionine. Reaction R13363. No gene is listed for this step.
(8) L-Cystathionine => L-Homocysteine. L-Cystathionine + H2O <=> L-Homocysteine + Ammonia + Pyruvate (R01286, EC 4.4.1.13). Catalysed by cysteine-S-conjugate beta-lyase: EEW87_007685.
(9) L-Homocysteine => L-Methionine. 5-Methyltetrahydrofolate + L-Homocysteine <=> Tetrahydrofolate + L-Methionine (R00946, EC 2.1.1.13). Catalysed by 5-methyltetrahydrofolate--homocysteine methyltransferase: metH (EEW87_007345).

[Reaction sequence 2]
(1) L-Methionine => S-Adenosyl-L-methionine. Orthophosphate + Diphosphate + S-Adenosyl-L-methionine <=> ATP + L-Methionine + H2O (R00177, EC 2.5.1.6). Catalysed by S-adenosylmethionine synthetase: EEW87_006580.
(2) S-Adenosyl-L-methionine => S-Adenosyl-L-homocysteine. S-Adenosyl-L-methionine + DNA cytosine <=> S-Adenosyl-L-homocysteine + 5-Methylcytosine in DNA (R04858, EC 2.1.1.37). Catalysed by DNA (cytosine-5)-methyltransferase 1: dcm (EEW87_004180), dcm (EEW87_015720).
(3) S-Adenosyl-L-homocysteine => L-Homocysteine. S-Adenosyl-L-homocysteine + H2O <=> Adenosine + L-Homocysteine (R00192, EC 3.13.2.1). Catalysed by adenosylhomocysteinase: EEW87_004035.
(4) L-Serine + L-Homocysteine => L-Cystathionine. L-Serine + L-Homocysteine <=> L-Cystathionine + H2O (R01290, EC 4.2.1.22). Catalysed by cystathionine beta-synthase: EEW87_003105.

[Reaction sequence 3]
(1) L-Serine <=> O-Acetyl-L-serine. L-Serine + Acetyl-CoA <=> O-Acetyl-L-serine + CoA (R00586, EC 2.3.1.30). Catalysed by serine O-acetyltransferase: cysE (EEW87_001615).
(2) O-Acetyl-L-serine + Hydrogen sulfide => L-Cysteine. O-Acetyl-L-serine + Hydrogen sulfide <=> L-Cysteine + Acetate (R00897, EC 2.5.1.47). Catalysed by cysteine synthase: cysK (EEW87_001610).

[Further reactions]
5'-Methylthioadenosine => 5-Methylthio-D-ribose. 5'-Methylthioadenosine + H2O <=> Adenine + 5-Methylthio-D-ribose (R01401, EC 3.2.2.9). Catalysed by adenosylhomocysteine nucleosidase: EEW87_014170.
5'-Methylthioadenosine => S-Methyl-5-thio-D-ribose 1-phosphate. 5'-Methylthioadenosine + Orthophosphate <=> Adenine + S-Methyl-5-thio-D-ribose 1-phosphate (R01402, EC 2.4.2.28). Catalysed by purine-nucleoside/S-methyl-5'-thioadenosine phosphorylase / adenosine deaminase: pgeF (EEW87_009045).
4-Methylthio-2-oxobutanoic acid => L-Methionine. 4-Methylthio-2-oxobutanoic acid + L-Glutamate <=> L-Methionine + 2-Oxoglutarate (R07396, EC 2.6.1.57). Catalysed by aromatic-amino-acid transaminase: EEW87_000510.
S-Adenosyl-L-homocysteine => S-Ribosyl-L-homocysteine. S-Adenosyl-L-homocysteine + H2O <=> S-Ribosyl-L-homocysteine + Adenine (R00194, EC 3.2.2.9). Catalysed by adenosylhomocysteine nucleosidase: EEW87_014170.
Methanethiol => L-Methionine. O-Acetyl-L-homoserine + Methanethiol <=> L-Methionine + Acetate (R00651, EC 2.5.1.49). Catalysed by O-acetylhomoserine (thiol)-lyase: EEW87_009185.
L-Homoserine => O-Acetyl-L-homoserine. Acetyl-CoA + L-Homoserine <=> CoA + O-Acetyl-L-homoserine (R01776, EC 2.3.1.31). Catalysed by homoserine O-acetyltransferase/O-succinyltransferase: EEW87_009140.
O-Acetyl-L-homoserine => L-Homocysteine. O-Acetyl-L-homoserine + Hydrogen sulfide <=> L-Homocysteine + Acetate (R01287, EC 2.5.1.49). Catalysed by O-acetylhomoserine (thiol)-lyase: EEW87_009185.
O-Acetyl-L-homoserine => L-Homocysteine. O-Acetyl-L-homoserine + Thiosulfate + Thioredoxin + H+ <=> L-Homocysteine + Sulfite + Thioredoxin disulfide + Acetate (R02026). Catalysed by cystathionine gamma-synthase: EEW87_003110, EEW87_010110; O-acetylhomoserine (thiol)-lyase: EEW87_009185.
O-Acetyl-L-homoserine => L-Cystathionine. O-Acetyl-L-homoserine + L-Cysteine <=> L-Cystathionine + Acetate (R03217, EC 2.5.1.48). Catalysed by cystathionine gamma-synthase: EEW87_003110, EEW87_010110.
O-Succinyl-L-homoserine => 2-Oxobutanoate. O-Succinyl-L-homoserine + H2O <=> 2-Oxobutanoate + Succinate + Ammonia (R00999, EC 2.5.1.48). Catalysed by cystathionine gamma-synthase: EEW87_003110, EEW87_010110.
2-Oxobutanoate <=> (S)-2-Aminobutanoate. (S)-2-Aminobutanoate + 2-Oxoglutarate <=> 2-Oxobutanoate + L-Glutamate (R10991, EC 2.6.1.42). Catalysed by branched-chain amino acid aminotransferase: EEW87_008050, EEW87_010200.
O-Succinyl-L-homoserine => L-Homocysteine. O-Succinyl-L-homoserine + Hydrogen sulfide <=> L-Homocysteine + Succinate (R01288, EC 2.5.1.48, 2.5.1.-). Catalysed by cystathionine gamma-synthase: EEW87_003110, EEW87_010110; O-succinylhomoserine sulfhydrylase: EEW87_006050.
L-Cysteine <=> Pyruvate. L-Cysteine + H2O <=> Hydrogen sulfide + Pyruvate + Ammonia (R00782, EC 4.4.1.13). Catalysed by cysteine-S-conjugate beta-lyase: EEW87_007685.
Mercaptopyruvate => Pyruvate. Mercaptopyruvate + Thioredoxin <=> Hydrogen sulfide + Pyruvate + Thioredoxin disulfide (R03105, EC 2.8.1.2). Catalysed by thiosulfate/3-mercaptopyruvate sulfurtransferase: EEW87_005845.
L-Cystine => Thiocysteine. L-Cystine + H2O <=> Pyruvate + Ammonia + Thiocysteine (R02408, EC 4.4.1.13). Catalysed by cysteine-S-conjugate beta-lyase: EEW87_007685.
L-Serine => Dehydroalanine. L-Serine <=> Dehydroalanine + H2O (R00590, EC 4.3.1.17). Catalysed by L-serine dehydratase: EEW87_009215.
O-Phospho-L-serine <=> 3-Phosphonooxypyruvate. O-Phospho-L-serine + 2-Oxoglutarate <=> 3-Phosphonooxypyruvate + L-Glutamate (R04173, EC 2.6.1.52). Catalysed by phosphoserine aminotransferase: EEW87_013070.
3-Phosphonooxypyruvate <=> 3-Phospho-D-glycerate. 3-Phospho-D-glycerate + NAD+ <=> 3-Phosphonooxypyruvate + NADH + H+ (R01513, EC 1.1.1.95). Catalysed by D-3-phosphoglycerate dehydrogenase / 2-oxoglutarate reductase: serA (EEW87_003310).
O-Phospho-L-serine => L-Cysteine. O-Phospho-L-serine + Hydrogen sulfide <=> L-Cysteine + Orthophosphate (R07274, EC 2.5.1.47). Catalysed by cysteine synthase: cysK.
(2R)-3-Sulfolactate <=> 3-Sulfopyruvate. (2R)-3-Sulfolactate + NAD+ <=> 3-Sulfopyruvate + NADH + H+ (R07136, EC 1.1.1.37). Catalysed by malate dehydrogenase: EEW87_003540.

Name of this pathway: Cysteine and methionine metabolism - Janibacter melonis
KEGG pathway jme00270
Class: Metabolism > Amino acid metabolism

[Modules complete in this genome]
Cysteine biosynthesis, serine => cysteine (M00021)
Methionine degradation (M00035)
Methionine biosynthesis, aspartate => homoserine => methionine (M00017)
